mmsyn_V5_bmb_sw_exnh3_10 (SystemsBioinformatics/ecmtool): Pentose phosphate pathway
Organism: synthetic bacterium JCVI-Syn3A
5 reactions and 3 genes.
The model file names no subsystems; reactions are grouped by the subsystem or pathway that their identifiers have in BiGG, VMH, KEGG or MetaCyc, so a group may be only a fragment of its pathway.

1. Transaldolase, EC 2.2.1.2
   D-Erythrose 4-phosphate + D-Fructose 6-phosphate => Glyceraldehyde 3-phosphate + Sedoheptulose 7-phosphate  (cytosol)

2. Transketolase, EC 2.2.1.1
   Glyceraldehyde 3-phosphate + Sedoheptulose 7-phosphate => D-ribose 5-phosphate + D-Xylulose 5-phosphate  (cytosol)
   Genes: MMSYN1_0316

3. Ribulose 5-phosphate 3-epimerase, EC 5.1.3.1
   D-Xylulose 5-phosphate => D-Ribulose 5-phosphate  (cytosol)
   Genes: MMSYN1_0262

4. Ribose-5-phosphate isomerase, EC 5.3.1.6
   D-Ribulose 5-phosphate => D-ribose 5-phosphate  (cytosol)
   Genes: MMSYN1_0800

5. Transketolase, EC 2.2.1.1
   D-Fructose 6-phosphate + Glyceraldehyde 3-phosphate => D-Erythrose 4-phosphate + D-Xylulose 5-phosphate  (cytosol)
   Genes: MMSYN1_0316